Organism: Flavobacterium xueshanense. Proteins placed by automatic annotation (unreviewed entries).

Sub-pathway: CTP from cytidine
Step 1 of 3: uridine/cytidine kinase (EC 2.7.1.48). Genes: SAMN04488131_104155 (A0A1I2DQB2)
  uridine + ATP = UMP + ADP + H(+) [RHEA:16825]
  cytidine + ATP = CMP + ADP + H(+) [RHEA:24674]

Pathway: CTP biosynthesis via salvage pathway (pyrimidine metabolism) in Flavobacterium xueshanense.
